Organism: Rattus norvegicus

Ligands in cell-cell communication lists:
Cd55: listed by ConnectomeDB2025; inferred from the human pair; PMID 12417446, 9064337
Itga5: listed by ConnectomeDB2025; inferred from the human pair; PMID 15576472
Itgb1 (Integrin beta-1): listed by ConnectomeDB2025; inferred from the human pair; PMID 15576472
Thy1 (Thy-1 membrane glycoprotein): listed by ConnectomeDB2025; inferred from the human pair; PMID 22210915

Receptor: Adgre5